Organism: Arachnia propionica. Proteins placed by automatic annotation (unreviewed entries).

Sub-pathway: CDP-diacylglycerol from sn-glycerol 3-phosphate
Step 3 of 3: phosphatidate cytidylyltransferase (EC 2.7.7.41). Genes: cdsA (NCTC12967_01060, A0A3N4D4P9)
  a 1,2-diacyl-sn-glycero-3-phosphate + CTP + H(+) = a CDP-1,2-diacyl-sn-glycerol + diphosphate [RHEA:16229]

Pathway: CDP-diacylglycerol biosynthesis (phospholipid metabolism) in Arachnia propionica.
